Lipoprotein biosynthesis (diacylglyceryl transfer) in Clavibacter phaseoli

Class: Protein modification. Proteins placed by automatic annotation (unreviewed entries).

Member: phosphatidylglycerol--prolipoprotein diacylglyceryl transferase (EC 2.5.1.145). Genes: lgt (ITJ42_11425, A0A8I0SJV5)
  L-cysteinyl-[prolipoprotein] + a 1,2-diacyl-sn-glycero-3-phospho-(1'-sn-glycerol) = an S-1,2-diacyl-sn-glyceryl-L-cysteinyl-[prolipoprotein] + sn-glycerol 1-phosphate + H(+) [RHEA:56712]
